Organism: Propioniciclava sinopodophylli. Proteins placed by automatic annotation (unreviewed entries).

Sub-pathway: 1-deoxy-D-xylulose 5-phosphate from D-glyceraldehyde 3-phosphate and pyruvate
Step 1 of 1: 1-deoxy-D-xylulose-5-phosphate synthase (EC 2.2.1.7). Genes: dxs (ET989_06265, A0A4Q9KE09)
  D-glyceraldehyde 3-phosphate + pyruvate + H(+) = 1-deoxy-D-xylulose 5-phosphate + CO2 [RHEA:12605]

Pathway: 1-deoxy-D-xylulose 5-phosphate biosynthesis (metabolic intermediate biosynthesis) in Propioniciclava sinopodophylli.
